Pathway: Basal transcription factors - Indicator indicator (greater honeyguide)
KEGG pathway iin03022
Organism: Indicator indicator (greater honeyguide) (Eukaryotes > Animals > Birds > other Telluraves)
Derived from the reference map by orthology, which does not show that the pathway is active here.
Only part of this genome's gene assignments is listed here.
Class: Genetic Information Processing > Transcription

Genes
  CDK7 (128979151): cyclin-dependent kinase 7 [K02202; EC 2.7.11.22, 2.7.11.23]
  TBP (128976702): transcription initiation factor TFIID TATA-box-binding protein [K03120]
  TBPL1 (128979791): transcription initiation factor TFIID TATA-box-binding protein [K03120]
  TBPL2 (128981740): transcription initiation factor TFIID TATA-box-binding protein [K03120]
  GTF2A2 (128972171): transcription initiation factor TFIIA small subunit [K03123]
  GTF2B (128969398): transcription initiation factor TFIIB [K03124]
  TAF12 (128977723): transcription initiation factor TFIID subunit 12 [K03126]
  TAF2 (128970191): transcription initiation factor TFIID subunit 2 [K03128]
  128973353: transcription initiation factor TFIID subunit 4 [K03129]
  TAF4 (128975073): transcription initiation factor TFIID subunit 4 [K03129]
  TAF5 (128967868): transcription initiation factor TFIID subunit 5 [K03130]
  TAF5L (128978283): transcription initiation factor TFIID subunit 5 [K03130]
  TAF11 (128978102): transcription initiation factor TFIID subunit 11 [K03135]
  GTF2E1 (128971137): transcription initiation factor TFIIE subunit alpha [K03136]
  GTF2E2 (128975389): transcription initiation factor TFIIE subunit beta [K03137]
  GTF2F2 (128969564): transcription initiation factor TFIIF subunit beta [K03139; EC 5.6.2.-]
  GTF2H1 (128974222): transcription initiation factor TFIIH subunit 1 [K03141]
  GTF2H2C (128979856): transcription initiation factor TFIIH subunit 2 [K03142]
  ERCC3 (128966891): DNA excision repair protein ERCC-3 [K10843; EC 5.6.2.4]
  GTF2H5 (128978291): TFIIH basal transcription factor complex TTD-A subunit [K10845]
  TAF3 (128981032): transcription initiation factor TFIID subunit 3 [K14650]
  TAF15 (128976849): transcription initiation factor TFIID subunit 15 [K14651]
